Carbohydrate-active enzymes of one genome, by CAZy family (locus or protein name [GenBank protein]).
Glycoside Hydrolases (GH) in 28 proteins; GlycosylTransferases (GT) in 43 proteins; Polysaccharide Lyases (PL) in 2 proteins; Carbohydrate Esterases (CE) in 2 proteins; Auxiliary Activitys (AA) in 1 proteins; Carbohydrate-Binding Modules (CBM) in 8 proteins

GH3 (2): KSS94_05440 (BglX) [QXH52574.1]; KSS94_08565 (NagZ) [QXH54156.1]
GH13 (3): KSS94_09840 [QXH53389.1]; KSS94_09805 (TreS) [QXH53382.1]; KSS94_09800 [QXH53381.1]
GH15 (1): KSS94_09880 [QXH53397.1]
GH17 (1): KSS94_06930 [QXH52858.1]
GH17+GT2 (1): KSS94_21020 [QXH50402.1]
GH19 (2): KSS94_08890 [QXH53213.1]; KSS94_20690 [QXH50340.1]
GH23 (4): KSS94_08500 [QXH53141.1]; KSS94_13215 [QXH54017.1]; KSS94_21435 (MltF) [QXH54251.1]; KSS94_09265 [QXH53282.1]
GH23+CBM50+CBM50 (1): KSS94_17925 [QXH49814.1]
GH50 (1): KSS94_06040 [QXH52690.1]
GH73 (1): KSS94_19310 (FlgJ) [QXH50084.1]
GH77 (1): KSS94_09845 (MalQ) [QXH53390.1]
GH102 (1): KSS94_24715 [QXH51102.1]
GH103 (2): KSS94_03230 [QXH52164.1]; KSS94_03195 (MltB) [QXH52158.1]
GH148 (1): KSS94_13560 [QXH54081.1]
GH186 (1): KSS94_24990 [QXH51153.1]
GHnc (2): KSS94_07805 (MltG) [QXH53019.1]; KSS94_03200 [QXH52159.1]
GT2 (10): KSS94_13615 [QXH54092.1]; KSS94_24475 [QXH51055.1]; KSS94_13590 [QXH54087.1]; KSS94_24985 (MdoH) [QXH51152.1]; KSS94_27000 [QXH51538.1]; KSS94_23070 [QXH50795.1]; KSS94_04610 [QXH52416.1]; KSS94_04475 [QXH52390.1]; KSS94_13600 [QXH54089.1]; KSS94_13725 [QXH49027.1]
GT2+GT2 (1): KSS94_19260 [QXH50074.1]
GT2+GT2+GT4 (1): KSS94_19295 [QXH50081.1]
GT4 (9): KSS94_01985 [QXH51940.1]; KSS94_24480 [QXH51056.1]; KSS94_13610 [QXH54091.1]; KSS94_07145 [QXH52900.1]; KSS94_22775 [QXH50739.1]; KSS94_24500 [QXH51060.1]; KSS94_07170 [QXH52905.1]; KSS94_05235 [QXH52534.1]; KSS94_08465 [QXH53135.1]
GT5 (1): KSS94_09855 (GlgA) [QXH53392.1]
GT9 (2): KSS94_01980 (WaaC) [QXH51939.1]; KSS94_01975 (WaaF) [QXH51938.1]
GT19 (1): KSS94_20895 (LpxB) [QXH50377.1]
GT26 (1): KSS94_13620 [QXH54093.1]
GT28 (1): KSS94_04895 (MurG) [QXH52467.1]
GT30 (1): KSS94_24430 (WaaA) [QXH51046.1]
GT35 (1): KSS94_25070 [QXH51168.1]
GT51 (4): KSS94_25480 (MtgA) [QXH51246.1]; KSS94_25360 [QXH51222.1]; KSS94_03935 (MrcB) [QXH52296.1]; KSS94_23830 (PbpC) [QXH50931.1]
GT104 (1): KSS94_07460 (EarP) [QXH52958.1]
GT119 (2): KSS94_04890 (FtsW) [QXH54135.1]; KSS94_03190 (RodA) [QXH54119.1]
GT121 (1): KSS94_24470 [QXH51054.1]
GTnc (4): KSS94_00710 [QXH51701.1]; KSS94_07235 (PseG) [QXH52917.1]; KSS94_13420 (NrfB) [QXH54056.1]; KSS94_14865 [QXH49235.1]
PL5 (1): KSS94_04580 [QXH52410.1]
PL7 (1): KSS94_11150 [QXH53632.1]
CE4 (1): KSS94_18810 (PuuE) [QXH49986.1]
CE11 (1): KSS94_04925 (LpxC) [QXH52473.1]
AA10+CBM73 (1): KSS94_25300 (GbpA) [QXH51213.1]
CBM48+GH13 (3): KSS94_09810 (GlgB) [QXH53383.1]; KSS94_09850 (TreZ) [QXH53391.1]; KSS94_09830 (GlgX) [QXH53387.1]
CBM50 (3): KSS94_24290 [QXH51019.1]; KSS94_20810 [QXH50361.1]; KSS94_25650 (LysM) [QXH51279.1]

The entry described above is Pseudomonas fakonensis COW40.